Pentose and glucuronate interconversions - Pyruvatibacter mobilis
KEGG pathway pmob00040
Organism: Pyruvatibacter mobilis (Prokaryotes > Bacteria > Alphaproteobacteria > Pyruvatibacter)
Projected from a reference pathway through KEGG orthologs, so not all of it need apply to this organism.
Class: Metabolism > Carbohydrate metabolism

Reactions
* UDP-glucose <=> UDP-glucuronate. UDP-glucose + H2O + 2 NAD+ <=> UDP-glucuronate + 2 NADH + 2 H+ (R00286, EC 1.1.1.22). Catalysed by UDPglucose 6-dehydrogenase: HG718_01365.
* D-Glucose 1-phosphate => UDP-glucose. UTP + D-Glucose 1-phosphate <=> Diphosphate + UDP-glucose (R00289, EC 2.7.7.9). Catalysed by UTP--glucose-1-phosphate uridylyltransferase: galU (HG718_01370).
* D-Ribulose 5-phosphate <=> D-Xylulose 5-phosphate (R01529, EC 5.1.3.1). Catalysed by ribulose-phosphate 3-epimerase: HG718_14015.
* D-Ribulose 1-phosphate <=> Glycerone phosphate + Glycolaldehyde (R12696, EC 4.1.2.17). Catalysed by L-fuculose-phosphate aldolase: HG718_12750.
